# Glycerophospholipid metabolism - Capnocytophaga haemolytica
KEGG pathway chg00564
Organism: Capnocytophaga haemolytica (Prokaryotes > Bacteria > Bacteroidota > Capnocytophaga)
Derived from the reference map by orthology, which does not show that the pathway is active here.
Class: Metabolism > Lipid metabolism

## Phosphatidylethanolamine (PE) biosynthesis, PA => PS => PE (module M00093, complete in this genome)
1) Phosphatidate => CDP-diacylglycerol. CTP + Phosphatidate <=> Diphosphate + CDP-diacylglycerol (R01799, EC 2.7.7.41). Catalysed by phosphatidate cytidylyltransferase: AXF12_05600.
2) CDP-diacylglycerol => Phosphatidylserine. CDP-diacylglycerol + L-Serine <=> CMP + Phosphatidylserine (R01800, EC 2.7.8.8). Catalysed by CDP-diacylglycerol---serine O-phosphatidyltransferase: AXF12_09555.
3) Phosphatidylserine => Phosphatidylethanolamine. Phosphatidylserine <=> Phosphatidylethanolamine + CO2 (R02055, EC 4.1.1.65). Catalysed by phosphatidylserine decarboxylase: AXF12_08280.

## Further reactions
  1,2-Diacyl-sn-glycerol => Phosphatidate. ATP + 1,2-Diacyl-sn-glycerol <=> ADP + Phosphatidate (R02240, EC 2.7.1.107). Catalysed by diacylglycerol kinase (ATP): AXF12_04515.
  Phosphatidylcholine => 1-Acyl-sn-glycero-3-phosphocholine. Phosphatidylcholine + H2O <=> 1-Acyl-sn-glycero-3-phosphocholine + Fatty acid (R01315, EC 3.1.1.4). Catalysed by phospholipase A1/A2: AXF12_05720.
  Phosphatidylcholine => 2-Acyl-sn-glycero-3-phosphocholine. Phosphatidylcholine + H2O <=> 2-Acyl-sn-glycero-3-phosphocholine + Fatty acid (R01316, EC 3.1.1.32). Catalysed by phospholipase A1/A2: AXF12_05720.
  sn-Glycerol 3-phosphate <=> Glycerone phosphate. sn-Glycerol 3-phosphate + NAD+ <=> Glycerone phosphate + NADH + H+ (R00842, EC 1.1.1.94). Catalysed by glycerol-3-phosphate dehydrogenase (NAD(P)+): AXF12_02480.
  1-Acyl-sn-glycerol 3-phosphate => Phosphatidate. Phosphatidate + CoA <=> 1-Acyl-sn-glycerol 3-phosphate + Acyl-CoA (R02241, EC 2.3.1.51). Catalysed by 1-acyl-sn-glycerol-3-phosphate acyltransferase: AXF12_08820, AXF12_02490.
  sn-Glycerol 3-phosphate <=> Glycerone phosphate. sn-Glycerol 3-phosphate + NADP+ <=> Glycerone phosphate + NADPH + H+ (R00844, EC 1.1.1.94). Catalysed by glycerol-3-phosphate dehydrogenase (NAD(P)+): AXF12_02480.
  Phosphatidylserine => 2-Acyl-sn-glycero-3-phosphoserine. Phosphatidylserine + H2O <=> 2-Acyl-sn-glycero-3-phosphoserine + Fatty acid (R04034, EC 3.1.1.32). Catalysed by phospholipase A1/A2: AXF12_05720.
  Phosphatidylethanolamine => 1-Acyl-sn-glycero-3-phosphoethanolamine. Phosphatidylethanolamine + H2O <=> 1-Acyl-sn-glycero-3-phosphoethanolamine + Fatty acid (R02053, EC 3.1.1.4). Catalysed by phospholipase A1/A2: AXF12_05720.
  Phosphatidylethanolamine => 2-Acyl-sn-glycero-3-phosphoethanolamine. Phosphatidylethanolamine + H2O <=> 2-Acyl-sn-glycero-3-phosphoethanolamine + Fatty acid (R02054, EC 3.1.1.32). Catalysed by phospholipase A1/A2: AXF12_05720.
  CDP-diacylglycerol => Phosphatidylglycerophosphate. CDP-diacylglycerol + sn-Glycerol 3-phosphate <=> CMP + Phosphatidylglycerophosphate (R01801, EC 2.7.8.5). Catalysed by CDP-diacylglycerol---glycerol-3-phosphate 3-phosphatidyltransferase: AXF12_09470.

## Modules complete in this genome
  Phosphatidylethanolamine (PE) biosynthesis, PA => PS => PE (M00093)
